# Nicotinate and nicotinamide metabolism - Lactobacillus helveticus CNRZ32
KEGG pathway lhv00760
Organism: Lactobacillus helveticus CNRZ32 (Prokaryotes > Bacteria > Bacilli > Lactobacillus)
The steps and any description are KEGG's general ones. This genome's genes are matched to them by orthology.
Class: Metabolism > Metabolism of cofactors and vitamins

## Reactions
Nicotinate D-ribonucleotide <=> Deamino-NAD+. ATP + Nicotinate D-ribonucleotide <=> Diphosphate + Deamino-NAD+ (R03005, EC 2.7.7.18). Catalysed by nicotinate-nucleotide adenylyltransferase: lhe_1476.
Deamino-NAD+ => NAD+. ATP + Deamino-NAD+ + Ammonia <=> AMP + Diphosphate + NAD+ (R00189, EC 6.3.1.5). Catalysed by NAD+ synthase: lhe_0538.
Succinate semialdehyde => Succinate. Succinate semialdehyde + NAD+ + H2O <=> Succinate + NADH + H+ (R00713, EC 1.2.1.16). Catalysed by succinate-semialdehyde dehydrogenase / glutarate-semialdehyde dehydrogenase: lhe_0479.
Succinate semialdehyde => Succinate. Succinate semialdehyde + NADP+ + H2O <=> Succinate + NADPH + H+ (R00714, EC 1.2.1.16, 1.2.1.79). Catalysed by succinate-semialdehyde dehydrogenase / glutarate-semialdehyde dehydrogenase: lhe_0479.
Nicotinate D-ribonucleotide <=> Nicotinate. Nicotinate D-ribonucleotide + Diphosphate + ADP + Orthophosphate <=> Nicotinate + 5-Phospho-alpha-D-ribose 1-diphosphate + ATP + H2O + H+ (R01724, EC 6.3.4.21). Catalysed by nicotinate phosphoribosyltransferase: lhe_0537, lhe_0887.
Nicotinamide D-ribonucleotide <=> NAD+. ATP + Nicotinamide D-ribonucleotide <=> Diphosphate + NAD+ (R00137, EC 2.7.7.18). Catalysed by nicotinate-nucleotide adenylyltransferase: lhe_1476.
NAD+ => NADP+. ATP + NAD+ <=> ADP + NADP+ (R00104, EC 2.7.1.23). Catalysed by NAD+ kinase: lhe_0664.
